A KEGG organism pathway
Organism: Legionella sainthelensi (Prokaryotes > Bacteria > other Gammaproteobacteria > Legionella)
The steps and any description are KEGG's general ones. This genome's genes are matched to them by orthology.

Reactions:
- Pyruvate => (S)-2-Acetolactate. (S)-2-Acetolactate + CO2 <=> 2 Pyruvate (R00226, EC 2.2.1.6). Catalysed by acetolactate synthase I/II/III large subunit: CAB17_02180.
- Itaconate <=> Itaconyl-CoA. ATP + Itaconate + CoA <=> ADP + Orthophosphate + Itaconyl-CoA (R02404, EC 6.2.1.5). Catalysed by succinyl-CoA synthetase alpha subunit: sucD (CAB17_06110); succinyl-CoA synthetase beta subunit: CAB17_06105.
- Itaconyl-CoA <=> Itaconate. Succinyl-CoA + Itaconate <=> Succinate + Itaconyl-CoA (R02407, EC 2.8.3.-). Catalysed by itaconate CoA-transferase: CAB17_01560.
- (3S)-Citramalyl-CoA <=> Pyruvate. (3S)-Citramalyl-CoA <=> Acetyl-CoA + Pyruvate (R00237, EC 4.1.3.25). Catalysed by (S)-citramalyl-CoA lyase: CAB17_01565.
- (3S)-Citramalyl-CoA <=> Itaconyl-CoA. (3S)-Citramalyl-CoA <=> Itaconyl-CoA + H2O (R02491, EC 4.2.1.56). Catalysed by itaconyl-CoA hydratase: CAB17_01570.

The pathway described above: C5-Branched dibasic acid metabolism - Legionella sainthelensi
KEGG pathway lsh00660
Class: Metabolism > Carbohydrate metabolism
